MapMan bin: Cell cycle organisation > mitosis and meiosis > meiotic recombination > DNA strand exchange > HOP2-MND1 presynaptic filament stabilization complex > component HOP2
Species: Saccharum spontaneum
Database: MapMan bin assignment (PLAZA 5.0)
Identifier: 13.3.5.4.5.2
Parent bin: Cell cycle organisation > mitosis and meiosis > meiotic recombination > DNA strand exchange > HOP2-MND1 presynaptic filament stabilization complex

Genes assigned to this bin (3):
- Sspon.01G0047050-1B
- Sspon.01G0047050-2C
- Sspon.01G0047050-3D
